Glutathione metabolism in Eudromia elegans

Class: Sulfur metabolism. Proteins placed by automatic annotation (unreviewed entries).

Member: gamma-glutamyltransferase (EC 2.3.2.2); glutathione gamma-glutamate hydrolase (EC 3.4.19.13). Genes: Ggt1 (EUDELE_R00362, A0A7K7VAC9)
  an N-terminal (5-L-glutamyl)-[peptide] + an alpha-amino acid = 5-L-glutamyl amino acid + an N-terminal L-alpha-aminoacyl-[peptide] [RHEA:23904]
  glutathione + H2O = L-cysteinylglycine + L-glutamate [RHEA:28807]
  an S-substituted glutathione + H2O = an S-substituted L-cysteinylglycine + L-glutamate [RHEA:59468]
